# Betalain biosynthesis - Achromobacter ruhlandii SCCH3:ACH 33-1365
KEGG pathway aruh00965
Organism: Achromobacter ruhlandii SCCH3:ACH 33-1365
Genes are placed on KEGG's reference pathway by orthology. The organism may not use every step.
Only part of this genome's gene assignments is listed here.
Class: Metabolism > Biosynthesis of other secondary metabolites

## Reactions
* 3,4-Dihydroxy-L-phenylalanine => 4,5-seco-Dopa. 3,4-Dihydroxy-L-phenylalanine + Oxygen <=> 4,5-seco-Dopa (R08836, EC 1.13.11.-). Catalysed by 4,5-DOPA dioxygenase extradiol: AruCF_1674.
